MapMan bin: Protein modification > lipidation > N-terminal myristoylation > N-myristoyltransferase
Species: Arabidopsis thaliana
Database: MapMan bin assignment (PLAZA 5.0)
Identifier: 18.3.1.1
Parent bin: Protein modification > lipidation > N-terminal myristoylation

Genes assigned to this bin (1):
- NMT1 (myristoyl-CoA:protein N-myristoyltransferase)
